One subsystem of AGORA2 Paeniclostridium sordellii R29426, a genome-scale metabolic model of Paeniclostridium sordellii R29426, version 2.01: 5 reactions and 3 genes.
Reactions are grouped by the subsystem they have in other AGORA2 strains.

reaction | equation | compartment | EC | gene rule | PMID
Erythrose 4-phosphate dehydrogenase | D-Erythrose 4-phosphate + H2O + NAD+ ⇌ 4-Phospho-D-erythronate + 2 H+ + NADH | cytoplasm | 1.2.1.72 | Paeniclostridium_sordellii_R29426__.RAST.CDS.2874 or Paeniclostridium_sordellii_R29426__.RAST.CDS.1013 | -
Pyridoxine biosynthesis glutamine amidotransferase | Glyceraldehyde 3-phosphate + L-glutamine + D-ribulose 5-phosphate(2-) → L-glutamate + 3 H2O + H+ + phosphate + Pyridoxal 5-phosphate | cytoplasm | 2.4.2.- | - | -
Pyridoxamine Kinase | ATP + Pyridoxamine → ADP + H+ + Pyridoxamine 5-phosphate | cytoplasm | 2.7.1.35 | Paeniclostridium_sordellii_R29426__.RAST.CDS.965 | -
Pyridoxal Kinase | ATP + Pyridoxal → ADP + H+ + Pyridoxal 5-phosphate | cytoplasm | 2.7.1.35 | Paeniclostridium_sordellii_R29426__.RAST.CDS.965 | -
Pyridoxine Kinase | ATP + Pyridoxine → ADP + H+ + Pyridoxine 5-phosphate | cytoplasm | 2.7.1.35 | Paeniclostridium_sordellii_R29426__.RAST.CDS.965 | -

Genes: Paeniclostridium_sordellii_R29426__.RAST.CDS.2874, Paeniclostridium_sordellii_R29426__.RAST.CDS.1013, Paeniclostridium_sordellii_R29426__.RAST.CDS.965

Subsystem: Vitamin B6 metabolism